Pathway: beta-Alanine metabolism - Rhodamnia argentea (silver malletwood)
KEGG pathway rarg00410
Organism: Rhodamnia argentea (silver malletwood) (Eukaryotes > Plants > Eudicots > Myrtle family)
Genes are placed on KEGG's reference pathway by orthology. The organism may not use every step.
Class: Metabolism > Metabolism of other amino acids

Pyrimidine degradation, uracil => beta-alanine, thymine => 3-aminoisobutanoate (module M00046, complete in this genome)
(1) Uracil <=> 5,6-Dihydrouracil. 5,6-Dihydrouracil + NADP+ <=> Uracil + NADPH + H+ (R00978, EC 1.3.1.2). Catalysed by dihydropyrimidine dehydrogenase (NADP+): 115734758.
(2) 5,6-Dihydrouracil <=> 3-Ureidopropionate. 5,6-Dihydrouracil + H2O <=> 3-Ureidopropionate (R02269, EC 3.5.2.2). Catalysed by dihydropyrimidinase: 115735345.
(3) 3-Ureidopropionate <=> beta-Alanine. 3-Ureidopropionate + H2O <=> beta-Alanine + CO2 + Ammonia (R00905, EC 3.5.1.6). Catalysed by beta-ureidopropionase: 115728440, 115730781, 115733819, 125315171, 125315172, 125315173.
(4) New starting compound: Thymine => (R)-5,6-Dihydrothymine. (R)-5,6-Dihydrothymine + NADP+ <=> Thymine + NADPH + H+ (R01415, EC 1.3.1.2). Catalysed by dihydropyrimidine dehydrogenase (NADP+): 115734758.
(5) (R)-5,6-Dihydrothymine => (R)-3-Ureidoisobutyrate. (R)-5,6-Dihydrothymine + H2O <=> (R)-3-Ureidoisobutyrate (R03055, EC 3.5.2.2). Catalysed by dihydropyrimidinase: 115735345.
(6) (R)-3-Ureidoisobutyrate => (R)-3-Amino-2-methylpropanoate. (R)-3-Ureidoisobutyrate + H2O <=> (R)-3-Amino-2-methylpropanoate + CO2 + Ammonia (R04666, EC 3.5.1.6). Catalysed by beta-ureidopropionase: 115728440, 115730781, 115733819, 125315171, 125315172, 125315173.

Malonate semialdehyde pathway, propanoyl-CoA => acetyl-CoA (module M00013, partly present)
(1) Propanoyl-CoA <=> Propenoyl-CoA. Propanoyl-CoA + Oxygen <=> Propenoyl-CoA + Hydrogen peroxide (R12356, EC 1.3.3.6). Catalysed by acyl-CoA oxidase: 115727278, 115738894, 115745769, 115754476.
(2) Propenoyl-CoA <=> 3-Hydroxypropionyl-CoA. 3-Hydroxypropionyl-CoA <=> Propenoyl-CoA + H2O (R03045, EC 4.2.1.17). Catalysed by enoyl-CoA hydratase: 115739273.
(3) 3-Hydroxypropionyl-CoA <=> 3-Hydroxypropanoate. 3-Hydroxypropanoate + CoA <=> 3-Hydroxypropionyl-CoA + H2O (R03158, EC 3.1.2.4). Catalysed by 3-hydroxyisobutyryl-CoA hydrolase: 115726066, 115727417, 115728942, 115736082, 115743572, 115746905, 115751021, 115751029, 115751540, 115754915, 115756994, 125312431, 125314833.
(4) 3-Hydroxypropanoate <=> 3-Oxopropanoate. 3-Hydroxypropanoate + NAD+ <=> 3-Oxopropanoate + NADH + H+ (R01608, EC 1.1.1.59). Catalysed by 3-hydroxyisobutyrate/3-hydroxypropionate dehydrogenase: 115756681.
(5) 3-Oxopropanoate => Acetyl-CoA. 3-Oxopropanoate + CoA + NAD+ <=> Acetyl-CoA + CO2 + NADH + H+ (R00705, EC 1.2.1.18, 1.2.1.27). Catalysed by malonate-semialdehyde dehydrogenase (acetylating) / methylmalonate-semialdehyde dehydrogenase: 115747279, 115747280. Alternatively: 3-Oxopropanoate + CoA + NADP+ <=> Acetyl-CoA + CO2 + NADPH + H+ (R00706, EC 1.2.1.18). Catalysed by malonate-semialdehyde dehydrogenase (acetylating) / methylmalonate-semialdehyde dehydrogenase: 115747279, 115747280.

Further reactions
- beta-Alanine => Pantothenate. ATP + (R)-Pantoate + beta-Alanine <=> AMP + Diphosphate + Pantothenate (R02473, EC 6.3.2.1). Catalysed by pantoate--beta-alanine ligase: 115753350.
- L-Aspartate => beta-Alanine. L-Aspartate <=> beta-Alanine + CO2 (R00489, EC 4.1.1.15). Catalysed by glutamate decarboxylase: 115726282, 115733935, 115748718.
- Malonyl-CoA => Acetyl-CoA. Malonyl-CoA <=> Acetyl-CoA + CO2 (R00233, EC 4.1.1.9). Catalysed by malonyl-CoA decarboxylase: 115757037.
- Spermine => Spermidine + 3-Aminopropanal. Spermine + Oxygen + H2O <=> Spermidine + 3-Aminopropanal + Hydrogen peroxide (R09076, EC 1.5.3.16, 1.5.3.17). Catalysed by spermine oxidase: 115740675; polyamine oxidase: 115753098; polyamine oxidase: 115731360, 115745357.
- 3-Aminopropanal => beta-Alanine. 3-Aminopropanal + NAD+ + H2O <=> beta-Alanine + NADH + H+ (R00904, EC 1.2.1.3). Catalysed by aldehyde dehydrogenase (NAD+): 115727074, 115729578, 115734465, 115734998, 115735301, 115736036, 115736493, 115741400, 115757508; aldehyde dehydrogenase family 7 member A1: 115747092.
- Spermidine => 1,3-Diaminopropane + 4-Aminobutyraldehyde. Spermidine + Oxygen + H2O <=> 1,3-Diaminopropane + 4-Aminobutyraldehyde + Hydrogen peroxide (R01914, EC 1.5.3.14). Catalysed by polyamine oxidase: 115753098.
- 4-Aminobutyraldehyde => 4-Aminobutanoate. 4-Aminobutyraldehyde + NAD+ + H2O <=> 4-Aminobutanoate + NADH + H+ (R02549, EC 1.2.1.3). Catalysed by aldehyde dehydrogenase (NAD+): 115727074, 115729578, 115734465, 115734998, 115735301, 115736036, 115736493, 115741400, 115757508; aldehyde dehydrogenase family 7 member A1: 115747092.
- 1,3-Diaminopropane => 3-Aminopropanal. 1,3-Diaminopropane + Oxygen + H2O <=> 3-Aminopropanal + Ammonia + Hydrogen peroxide (R03139, EC 1.4.3.21). Catalysed by primary-amine oxidase: 115736946, 115736947, 115741415, 115753617, 115753618, 115753619, 115756367.
- Spermidine => 3-Aminopropanal. Spermidine + Oxygen + H2O <=> Putrescine + 3-Aminopropanal + Hydrogen peroxide (R09077, EC 1.5.3.17). Catalysed by polyamine oxidase: 115731360, 115745357.

Modules complete in this genome
- Pyrimidine degradation, uracil => beta-alanine, thymine => 3-aminoisobutanoate (M00046)
